One subsystem of EMBL GEMs Sulfurihydrogenibium yellowstonense SS 5, a genome-scale metabolic model of Sulfurihydrogenibium yellowstonense SS 5: 5 reactions and 3 genes.
The model file names no subsystems; reactions are grouped by the subsystem or pathway that their identifiers have in BiGG, VMH, KEGG or MetaCyc, so a group may be only a fragment of its pathway.

reaction | equation | compartment | EC | gene rule | PMID
Quinon:iron(III) oxidoreductase | 2 Fe3+ [extracellular space] + Ubiquinol [cytosol] → 2 Fe2+ [extracellular space] + 2 H+ [extracellular space] + Ubiquinone [cytosol] | several | - | - | -
Ferredoxin NADPH linked hydrogenase | 2 H2 + NADP+ + Ferredoxin (oxidized form 4:2) ⇌ 3 H+ + NADPH + Ferredoxin (reduced form 4:2) | cytosol | - | - | -
NADH dehydrogenase | 3 H+ [cytosol] + NADH [cytosol] + Ubiquinone [cytosol] → NAD+ [cytosol] + 2 H+ [extracellular space] + Ubiquinol [cytosol] | several | - | WP_007545642.1 or WP_007545643.1 | -
Cytochrome b Cytochrome c electron transfer | Ferrocytochrome c C42H53FeN8O6S2 + Ferricytochrome c ⇌ Ferricytochrome b + Ferrocytochrome C | cytosol | - | WP_007547970.1 | -
Cytochrome b Menaquinone oxidoreductase | Menaquinol 8 [cytosol] + 2 Ferricytochrome b [cytosol] → Menaquinone 8 [cytosol] + 2 H+ [periplasm] + 2 Ferrocytochrome c C42H53FeN8O6S2 [cytosol] | several | - | - | -

Genes: WP_007547970.1, WP_007545642.1, WP_007545643.1

Subsystem: Energy Metabolism